Aromatic Compound degradation in Polycyclovorans algicola TG408
Subsystem of EMBL GEMs Polycyclovorans algicola TG408, a genome-scale metabolic model of Polycyclovorans algicola TG408. It holds 12 reactions and 5 genes.
The model file names no subsystems; reactions are grouped by the subsystem or pathway that their identifiers have in BiGG, VMH, KEGG or MetaCyc, so a group may be only a fragment of its pathway.

reaction | equation | compartment | EC | gene rule | PMID
3HOPCD: 3-hydroxypimeloyl-CoA dehydrogenase | Nicotinamide adenine dinucleotide + 3-Hydroxypimelyl-CoA <=> H+ + Nicotinamide adenine dinucleotide - reduced + 3-Oxopimeloyl-CoA | cytosol | 1.1.1.35 | WP_029890859.1 | -
OGCOAAT: Oxopimelylcoa:glutarylcoa acyltransferase | Coenzyme A + 3-Oxopimeloyl-CoA <=> Acetyl-CoA + 5 H+ + Glutaryl-CoA | cytosol | 2.3.1.16 | WP_029890860.1 | -
BSCT: Benzoylsuccinyl-CoA thiolase | Coenzyme A + 4 H+ + O-Succinylbenzoyl-CoA <=> Succinyl-CoA + Benzoyl-CoA | cytosol | - | - | -
BCR6pp: BenzoylCoA reductase (Ech associated, periplasm) 6 protons | 6 H+ [periplasm] + Benzoyl-CoA [cytosol] + Ferredoxin (reduced form 4:2) [cytosol] <=> 4 H+ [cytosol] + Cyclohexa-1,5-dienecarbonyl-CoA [cytosol] + Ferredoxin (oxidized form 4:2) [cytosol] | several | - | - | -
CHDCCH: Cyclohexa-1,5-dienecarbonyl-CoA hydro-lyase | H2O + Cyclohexa-1,5-dienecarbonyl-CoA <=> 6-Hydroxycyclohex-1-ene-1-carboxyl-CoA | cytosol | 4.2.1.100 | - | -
HOCCD: 6-hydroxycyclohex-1-ene-1-carbonyl CoA dehydrogenase | Nicotinamide adenine dinucleotide + 6-Hydroxycyclohex-1-ene-1-carboxyl-CoA <=> 5 H+ + Nicotinamide adenine dinucleotide - reduced + 6-oxocyclohex-1-ene-1-carboxyl-CoA | cytosol | 1.1.1.368 | - | -
SUCBZT1: Succinyl:benzoate CoA transferase | 4 H+ + Succinyl-CoA + Benzoate <=> Succinate + Benzoyl-CoA | cytosol | - | WP_052378456.1 | -
SUCBZT2: Succinyl:4-hydroxybenzoate CoA transferase | 4-Hydroxybenzoate + Succinyl-CoA <=> Succinate + 4 hydroxybenoyl CoA | cytosol | - | WP_052378456.1 | -
BZALDH: Benzyl alcohol dehydrogenase | Nicotinamide adenine dinucleotide + Benzyl alcohol <=> H+ + Nicotinamide adenine dinucleotide - reduced + Benzaldehyde | cytosol | 1.1.1.90 | WP_029889159.1 | -
BZDH: Benzaldehyde dehydrogenase | H2O + Nicotinamide adenine dinucleotide + Benzaldehyde => 2 H+ + Nicotinamide adenine dinucleotide - reduced + Benzoate | cytosol | 1.2.1.29 | WP_084154643.1 | -
OCHCCH: 6-oxo-cyclohex-1-ene-carbonyl-CoA hydrolase | 3-Hydroxypimelyl-CoA => 4 H+ + 2 H2O + 6-oxocyclohex-1-ene-1-carboxyl-CoA | cytosol | 3.7.1.21 | - | -
VNDH_2: VNDH 2 | H2O + Nicotinamide adenine dinucleotide + 4-Hydroxybenzaldehyde => 4-Hydroxybenzoate + 2 H+ + Nicotinamide adenine dinucleotide - reduced | cytosol | 1.2.1.64 | WP_084154643.1 | -